A KEGG organism pathway
Organism: Anaerocolumna chitinilytica (Prokaryotes > Bacteria > Clostridia > Anaerocolumna)
Projected from a reference pathway through KEGG orthologs, so not all of it need apply to this organism.

## Reactions
L-Tyrosine <=> 3-(4-Hydroxyphenyl)pyruvate. L-Tyrosine + 2-Oxoglutarate <=> 3-(4-Hydroxyphenyl)pyruvate + L-Glutamate (R00734, EC 2.6.1.1, 2.6.1.9). Catalysed by histidinol-phosphate aminotransferase: hisC (bsdcttw_06830); aspartate aminotransferase: bsdcttw_06820.
Tyramine => 4-Hydroxyphenylacetaldehyde. Tyramine + H2O + Oxygen <=> 4-Hydroxyphenylacetaldehyde + Ammonia + Hydrogen peroxide (R02382, EC 1.4.3.4). Catalysed by monoamine oxidase: bsdcttw_25540.
Dopamine => 3,4-Dihydroxyphenylacetaldehyde. Dopamine + H2O + Oxygen <=> 3,4-Dihydroxyphenylacetaldehyde + Ammonia + Hydrogen peroxide (R04300, EC 1.4.3.4). Catalysed by monoamine oxidase: bsdcttw_25540.
3-Methoxytyramine => 3-Methoxy-4-hydroxyphenylacetaldehyde. 3-Methoxytyramine + H2O + Oxygen <=> 3-Methoxy-4-hydroxyphenylacetaldehyde + Hydrogen peroxide + Ammonia (R04890, EC 1.4.3.4). Catalysed by monoamine oxidase: bsdcttw_25540.
L-Noradrenaline => 3,4-Dihydroxymandelaldehyde. L-Noradrenaline + H2O + Oxygen <=> 3,4-Dihydroxymandelaldehyde + Ammonia + Hydrogen peroxide (R02532, EC 1.4.3.4). Catalysed by monoamine oxidase: bsdcttw_25540.
L-Normetanephrine => 3-Methoxy-4-hydroxyphenylglycolaldehyde. L-Normetanephrine + H2O + Oxygen <=> 3-Methoxy-4-hydroxyphenylglycolaldehyde + Ammonia + Hydrogen peroxide (R04893, EC 1.4.3.4). Catalysed by monoamine oxidase: bsdcttw_25540.
L-Adrenaline => 3,4-Dihydroxymandelaldehyde. L-Adrenaline + H2O + Oxygen <=> 3,4-Dihydroxymandelaldehyde + Methylamine + Hydrogen peroxide (R02919, EC 1.4.3.4). Catalysed by monoamine oxidase: bsdcttw_25540.
L-Metanephrine => 3-Methoxy-4-hydroxyphenylglycolaldehyde. L-Metanephrine + H2O + Oxygen <=> 3-Methoxy-4-hydroxyphenylglycolaldehyde + Hydrogen peroxide + Methylamine (R04894, EC 1.4.3.4). Catalysed by monoamine oxidase: bsdcttw_25540.
3,4-Dihydroxyphenylethyleneglycol <=> 3,4-Dihydroxymandelaldehyde. 3,4-Dihydroxyphenylethyleneglycol + NAD+ <=> 3,4-Dihydroxymandelaldehyde + NADH + H+ (R04880, EC 1.1.1.1). Catalysed by alcohol dehydrogenase: bsdcttw_01280; S-(hydroxymethyl)glutathione dehydrogenase / alcohol dehydrogenase: adhB (bsdcttw_26420); acetaldehyde dehydrogenase / alcohol dehydrogenase: bsdcttw_49440.

This pathway is Tyrosine metabolism - Anaerocolumna chitinilytica.
KEGG pathway acht00350
Class: Metabolism > Amino acid metabolism
